# Protein export - Saccharomyces cerevisiae (budding yeast)
KEGG pathway sce03060
Organism: Saccharomyces cerevisiae (budding yeast) (Eukaryotes > Fungi > Ascomycetes > Saccharomycetes)
Class: Genetic Information Processing > Folding, sorting and degradation

The protein export is the active transport of proteins from the cytoplasm to the exterior of the cell, or to the periplasmic compartment in Gram-negative bacteria. The sec dependent pathway is the general protein export system that transports newly synthesized proteins into or across the cell membrane. The translocation channel is formed from a conserved trimeric membrane protein complex, called the Sec61/SecY complex. The twin-arginine translocation (Tat) pathway is another protein transport system that transports folded proteins in bacteria, archaea, and chloroplasts. Many Tat systems comprise three functionally different membrane proteins, TatA, TatB, and TatC, but TatA and TatE seem to have overlapping functions, with TatA having by far the more important role.

[Genes]
SND3 (YBR106W): Snd3p [K27165]
SSH1 (YBR283C): Ssh1p [K10956]
SRP14 (YDL092W): RNA-binding signal recognition particle subunit SRP14 [K03104]
GET3 (YDL100C): guanine nucleotide exchange factor GET3 [K01551; EC 7.3.2.7, 7.3.-.-]
SSS1 (YDR086C): translocon subunit SSS1 [K07342]
SND1 (YDR186C): Snd1p [K27163]
SRP101 (YDR292C): Signal recognition particle receptor subunit alpha [K13431]
SBH2 (YER019C-A): Arf family guanine nucleotide exchange factor SBH2 [K09481]
GET2 (YER083C): GET complex subunit GET2 [K22386]
SBH1 (YER087C-B): Arf family guanine nucleotide exchange factor SBH1 [K09481]
OXA1 (YER154W): membrane insertase OXA1 [K03217]
GET1 (YGL020C): GET complex subunit GET1 [K22384]
SEC11 (YIR022W): signal peptidase complex catalytic subunit SEC11 [K13280; EC 3.4.21.89]
KAR2 (YJL034W): Hsp70 family ATPase KAR2 [K09490; EC 5.6.1.10]
SPC1 (YJR010C-A): signal peptidase complex subunit SPC1 [K12946; EC 3.4.-.-]
SRP102 (YKL154W): Signal recognition particle receptor subunit beta [K12272]
SND2 (YLR065C): Snd2p [K27164]
SPC3 (YLR066W): signal peptidase complex subunit SPC3 [K12948; EC 3.4.-.-]
SEC61 (YLR378C): translocon subunit SEC61 [K10956]
SPC2 (YML055W): signal peptidase complex subunit SPC2 [K12947; EC 3.4.-.-]
SEC65 (YML105C): RNA-binding signal recognition particle subunit SEC65 [K03105]
IMP2 (YMR035W): endopeptidase catalytic subunit [K09648; EC 3.4.21.-]
IMP1 (YMR150C): endopeptidase catalytic subunit IMP1 [K09647; EC 3.4.21.-]
MDY2 (YOL111C): Mdy2p [K23388]
SGT2 (YOR007C): Sgt2p [K16365]
GET4 (YOR164C): Get4p [K23387]
SEC63 (YOR254C): protein-transporting protein SEC63 [K09540]
SEC62 (YPL094C): Sec63 complex subunit SEC62 [K12275]
SRP72 (YPL210C): signal recognition particle subunit SRP72 [K03108]
SRP68 (YPL243W): signal recognition particle subunit SRP68 [K03107]
SRP54 (YPR088C): RNA-binding signal recognition particle subunit SRP54 [K03106; EC 3.6.5.4]
